Pathway: O-Antigen nucleotide sugar biosynthesis - Fervidobacterium islandicum
KEGG pathway fia00541
Organism: Fervidobacterium islandicum (Prokaryotes > Bacteria > Thermotogota > Fervidobacterium)
Derived from the reference map by orthology, which does not show that the pathway is active here.
Class: Metabolism > Glycan biosynthesis and metabolism

UDP-L-FucNAc biosynthesis, UDP-GlcNAc => UDP-L-FucNAc (module M00923, complete in this genome)
Step 1: UDP-N-acetyl-alpha-D-glucosamine => UDP-2-acetamido-2,6-dideoxy-beta-L-arabino-hexos-4-ulose. UDP-N-acetyl-alpha-D-glucosamine <=> UDP-2-acetamido-2,6-dideoxy-beta-L-arabino-hexos-4-ulose + H2O (R09697, EC 4.2.1.115). Catalysed by UDP-N-acetylglucosamine 4,6-dehydratase: NA23_00515.
Step 2: UDP-2-acetamido-2,6-dideoxy-beta-L-arabino-hexos-4-ulose <=> UDP-2-acetamido-2,6-dideoxy-beta-L-lyxo-4-hexulose (R12553, EC 1.1.1.367). Catalysed by UDP-2-acetamido-2,6-beta-L-arabino-hexul-4-ose reductase: NA23_00520.
Step 3: UDP-2-acetamido-2,6-dideoxy-beta-L-lyxo-4-hexulose => UDP-2-acetamido-2,6-dideoxy-beta-L-talose. UDP-2-acetamido-2,6-dideoxy-beta-L-lyxo-4-hexulose + NADPH + H+ <=> UDP-2-acetamido-2,6-dideoxy-beta-L-talose + NADP+ (R12552, EC 1.1.1.367). Catalysed by UDP-2-acetamido-2,6-beta-L-arabino-hexul-4-ose reductase: NA23_00520.
Step 4: UDP-2-acetamido-2,6-dideoxy-beta-L-talose <=> UDP-N-acetyl-beta-L-fucosamine (R10676, EC 5.1.3.28). Catalysed by UDP-N-acetyl-L-fucosamine synthase: wecB (NA23_00525).

UDP-ManNAc3NAcA biosynthesis, UDP-GlcNAc => UDP-ManNAc3NAcA (module M01035, partly present)
Step 1: UDP-N-acetyl-alpha-D-glucosamine => UDP-N-acetyl-2-amino-2-deoxy-D-glucuronate. UDP-N-acetyl-alpha-D-glucosamine + 2 NAD+ + H2O <=> UDP-N-acetyl-2-amino-2-deoxy-D-glucuronate + 2 NADH + 2 H+ (R00421, EC 1.1.1.136). Catalysed by UDP-N-acetyl-D-glucosamine dehydrogenase: NA23_00445.
Step 2: UDP-N-acetyl-2-amino-2-deoxy-D-glucuronate => UDP-2-acetamido-2-deoxy-alpha-D-ribo-hex-3-uluronate. UDP-N-acetyl-2-amino-2-deoxy-D-glucuronate + NAD+ <=> UDP-2-acetamido-2-deoxy-alpha-D-ribo-hex-3-uluronate + NADH + H+ (R10140, EC 1.1.1.335). Catalysed by UDP-N-acetyl-2-amino-2-deoxyglucuronate dehydrogenase: NA23_10385.
Step 3: UDP-2-acetamido-2-deoxy-alpha-D-ribo-hex-3-uluronate => UDP-2-acetamido-3-amino-2,3-dideoxy-alpha-D-glucuronate. Reaction R10141. No gene is listed for this step.
Step 4: UDP-2-acetamido-3-amino-2,3-dideoxy-alpha-D-glucuronate => UDP-2,3-diacetamido-2,3-dideoxy-alpha-D-glucuronate. Reaction R10100. No gene is listed for this step.
Step 5: UDP-2,3-diacetamido-2,3-dideoxy-alpha-D-glucuronate <=> UDP-2,3-diacetamido-2,3-dideoxy-alpha-D-mannuronate (R09600, EC 5.1.3.23). Catalysed by UDP-GlcNAc3NAcA epimerase: wecB (NA23_00760).

dTDP-L-Rha biosynthesis, Glc-1P => dTDP-L-Rha (module M00793, partly present)
Step 1: D-Glucose 1-phosphate => dTDP-glucose. dTTP + D-Glucose 1-phosphate <=> Diphosphate + dTDP-glucose (R02328, EC 2.7.7.24). Catalysed by glucose-1-phosphate thymidylyltransferase: rfbA (NA23_00715), rfbA (NA23_09225), NA23_09345.
Step 2: dTDP-glucose => dTDP-4-oxo-6-deoxy-D-glucose. dTDP-glucose <=> dTDP-4-oxo-6-deoxy-D-glucose + H2O (R06513, EC 4.2.1.46). Catalysed by dTDP-glucose 4,6-dehydratase: rfbB (NA23_00730), rfbB (NA23_09240).
Step 3: dTDP-4-oxo-6-deoxy-D-glucose => dTDP-4-dehydro-beta-L-rhamnose. Reaction R06514. No gene is listed for this step.
Step 4: dTDP-4-dehydro-beta-L-rhamnose => dTDP-L-rhamnose. Reaction R02777. No gene is listed for this step.

Further reactions
GDP-4-dehydro-6-deoxy-D-mannose => GDP-4-amino-4,6-dideoxy-alpha-D-mannose. GDP-4-amino-4,6-dideoxy-alpha-D-mannose + 2-Oxoglutarate <=> GDP-4-dehydro-6-deoxy-D-mannose + L-Glutamate (R10460, EC 2.6.1.102). Catalysed by perosamine synthetase: NA23_01475.
UDP-N-acetyl-alpha-D-glucosamine <=> UDP-N-acetyl-D-mannosamine (R00420, EC 5.1.3.14). Catalysed by UDP-N-acetylglucosamine 2-epimerase (non-hydrolysing): wecB (NA23_00750).
N-Acetyl-alpha-D-glucosamine 1-phosphate => UDP-N-acetyl-alpha-D-glucosamine. UTP + N-Acetyl-alpha-D-glucosamine 1-phosphate <=> Diphosphate + UDP-N-acetyl-alpha-D-glucosamine (R00416, EC 2.7.7.23). Catalysed by bifunctional UDP-N-acetylglucosamine pyrophosphorylase / glucosamine-1-phosphate N-acetyltransferase: glmU (NA23_04310).

Other genes on the map
NA23_02220: SDR family oxidoreductase [K01784; EC 5.1.3.2]
galE (NA23_07465): UDP-glucose 4-epimerase GalE [K01784; EC 5.1.3.2]
glf (NA23_09315): UDP-galactopyranose mutase [K01854; EC 5.4.99.9]
NA23_07640: class I mannose-6-phosphate isomerase [K01809; EC 5.3.1.8]
NA23_01585: phospho-sugar mutase [K01840; EC 5.4.2.8]

Modules complete in this genome
UDP-L-FucNAc biosynthesis, UDP-GlcNAc => UDP-L-FucNAc (M00923)
